Organism: Spirodela polyrhiza
Source: MapMan bin assignment (MapMan store resource 545)

Genes assigned to this bin (1):
- spipo23g0038900

MapMan bin: Solute transport > channels > AMT family > ammonium transporter (AMT2/3)
Identifier: 24.3.4.2
Parent bin: Solute transport > channels > AMT family
